EMBL GEMs Marinococcus halotolerans DSM 16375: Glycolysis
Organism: Marinococcus halotolerans DSM 16375
3 reactions and 2 genes.
The model file names no subsystems; reactions are grouped by the subsystem or pathway that their identifiers have in BiGG, VMH, KEGG or MetaCyc, so a group may be only a fragment of its pathway.

reaction | equation | compartment | EC | gene rule | PMID
Dehydrogluconokinase | ATP + 2 H+ + 2-Dehydro-D-gluconate → ADP + 6-Phospho-2-dehydro-D-gluconate | cytosol | 2.7.1.13 | WP_022793976.1 | -
Phosphogluconate 2 dehydrogenase | NADPH + 6-Phospho-2-dehydro-D-gluconate ⇌ 6-Phospho-D-gluconate + 2 H+ + NADP+ | cytosol | 1.1.1.43 | WP_022793482.1 | -
GADktpp | FAD [cytosol] + D-Gluconate [periplasm] ⇌ FADH2 [cytosol] + 2-Dehydro-D-gluconate [periplasm] | several | 1.1.99.3 | - | -

Genes: WP_022793976.1, WP_022793482.1